A KEGG organism pathway
Organism: Lautropia mirabilis (Prokaryotes > Bacteria > Betaproteobacteria > Lautropia)
Genes are placed on KEGG's reference pathway by orthology. The organism may not use every step.
Only part of this genome's gene assignments is listed here.

## Reaction sequence 1
1. GTP => 2,5-Diamino-6-(5-phospho-D-ribosylamino)pyrimidin-4(3H)-one. GTP + 4 H2O <=> Formate + 2,5-Diamino-6-(5-phospho-D-ribosylamino)pyrimidin-4(3H)-one + 2 Orthophosphate (R00425, EC 3.5.4.25). Catalysed by 3,4-dihydroxy 2-butanone 4-phosphate synthase / GTP cyclohydrolase II: ribA (NCTC12852_01041), ribBA (NCTC12852_02575).
2. 2,5-Diamino-6-(5-phospho-D-ribosylamino)pyrimidin-4(3H)-one => 5-Amino-6-(5'-phosphoribosylamino)uracil. 2,5-Diamino-6-(5-phospho-D-ribosylamino)pyrimidin-4(3H)-one + H2O <=> 5-Amino-6-(5'-phosphoribosylamino)uracil + Ammonia (R03459, EC 3.5.4.26). Catalysed by diaminohydroxyphosphoribosylaminopyrimidine deaminase / 5-amino-6-(5-phosphoribosylamino)uracil reductase: ribD (NCTC12852_02577).
3. 5-Amino-6-(5'-phosphoribosylamino)uracil => 5-Amino-6-(5'-phospho-D-ribitylamino)uracil. 5-Amino-6-(5'-phospho-D-ribitylamino)uracil + NADP+ <=> 5-Amino-6-(5'-phosphoribosylamino)uracil + NADPH + H+ (R03458, EC 1.1.1.193). Catalysed by diaminohydroxyphosphoribosylaminopyrimidine deaminase / 5-amino-6-(5-phosphoribosylamino)uracil reductase: ribD.
4. 5-Amino-6-(5'-phospho-D-ribitylamino)uracil => 5-Amino-6-(1-D-ribitylamino)uracil. 5-Amino-6-(5'-phospho-D-ribitylamino)uracil + H2O <=> 5-Amino-6-(1-D-ribitylamino)uracil + Orthophosphate (R07280, EC 3.1.3.104). Catalysed by FMN hydrolase / 5-amino-6-(5-phospho-D-ribitylamino)uracil phosphatase: yjjG (NCTC12852_00068).
5. New starting compound: D-Ribulose 5-phosphate => L-3,4-Dihydroxybutan-2-one 4-phosphate. D-Ribulose 5-phosphate <=> L-3,4-Dihydroxybutan-2-one 4-phosphate + Formate (R07281, EC 4.1.99.12). Catalysed by 3,4-dihydroxy 2-butanone 4-phosphate synthase / GTP cyclohydrolase II: ribA, ribBA.
6. 5-Amino-6-(1-D-ribitylamino)uracil + L-3,4-Dihydroxybutan-2-one 4-phosphate => 6,7-Dimethyl-8-(D-ribityl)lumazine. 5-Amino-6-(1-D-ribitylamino)uracil + L-3,4-Dihydroxybutan-2-one 4-phosphate <=> 6,7-Dimethyl-8-(D-ribityl)lumazine + 2 H2O + Orthophosphate (R04457, EC 2.5.1.78). Catalysed by 6,7-dimethyl-8-ribityllumazine synthase: ribH (NCTC12852_02574).
7. 6,7-Dimethyl-8-(D-ribityl)lumazine => Riboflavin. 2 6,7-Dimethyl-8-(D-ribityl)lumazine <=> Riboflavin + 5-Amino-6-(1-D-ribitylamino)uracil (R00066, EC 2.5.1.9). Catalysed by riboflavin synthase: ribE (NCTC12852_02576).
8. Riboflavin => FMN. ATP + Riboflavin <=> ADP + FMN (R00549, EC 2.7.1.26). Catalysed by riboflavin kinase / FMN adenylyltransferase: ribF (NCTC12852_02243).
9. FMN => FAD. ATP + FMN <=> Diphosphate + FAD (R00161, EC 2.7.7.2). Catalysed by riboflavin kinase / FMN adenylyltransferase: ribF.

## Further reactions
FMN => Riboflavin. FMN + H2O <=> Riboflavin + Orthophosphate (R00548, EC 3.1.3.102). Catalysed by FMN hydrolase / 5-amino-6-(5-phospho-D-ribitylamino)uracil phosphatase: yjjG.
FMN => Reduced FMN. Reduced FMN + NAD+ <=> FMN + NADH + H+ (R05705, EC 1.5.1.36, 1.5.1.39). Catalysed by FMN reductase [NAD(P)H]: nfrA2 (NCTC12852_01584); 4-hydroxyphenylacetate 3-hydroxylase, reductase component: C1-hpah (NCTC12852_00710).
Reduced FMN => Dimethylbenzimidazole. Reduced FMN + Oxygen <=> Dimethylbenzimidazole + D-Erythrose 4-phosphate + H2O (R09083, EC 1.13.11.79). Catalysed by 5,6-dimethylbenzimidazole synthase: nox (NCTC12852_01583).
Dimethylallyl phosphate + Reduced FMN => Prenylated FMNH2. Dimethylallyl phosphate + Reduced FMN <=> Prenylated FMNH2 + Orthophosphate (R11225, EC 2.5.1.129). Catalysed by flavin prenyltransferase: bsdB (NCTC12852_00114).
FMN => Reduced FMN. Reduced FMN + NADP+ <=> FMN + NADPH + H+ (R05706, EC 1.5.1.39). Catalysed by FMN reductase [NAD(P)H]: nfrA2.
Riboflavin => Reduced riboflavin. Reduced riboflavin + NAD+ <=> Riboflavin + NADH + H+ (R09750, EC 1.5.1.36). Catalysed by 4-hydroxyphenylacetate 3-hydroxylase, reductase component: C1-hpah.
FAD => FADH2. FADH2 + NAD+ <=> FAD + NADH + H+ (R09748, EC 1.5.1.36). Catalysed by 4-hydroxyphenylacetate 3-hydroxylase, reductase component: C1-hpah.
Dimethylallyl diphosphate => Dimethylallyl phosphate. Dimethylallyl diphosphate + H2O <=> Dimethylallyl phosphate + Orthophosphate (R12896, EC 3.6.1.-). Catalysed by ADP-ribose diphosphatase: nudF (NCTC12852_02112).

The pathway described above: Riboflavin metabolism - Lautropia mirabilis
KEGG pathway lmir00740
Class: Metabolism > Metabolism of cofactors and vitamins

## Modules complete in this genome
Riboflavin biosynthesis, plants and bacteria, GTP => riboflavin/FMN/FAD (M00125)
